MapMan bin: Solute transport > carrier-mediated transport > APC superfamily > cation:chloride co-transporter (CCC)
Species: Chenopodium quinoa
Database: MapMan bin assignment (MapMan store resource 546)
Identifier: 24.2.3.9
Parent bin: Solute transport > carrier-mediated transport > APC superfamily

Genes assigned to this bin (3):
- aur62014439-ra
- aur62015052-ra
- aur62034562-ra
